One subsystem of EMBL GEMs Lysinibacillus massiliensis 4400831 CIP 108448 CCUG 49529, a genome-scale metabolic model of Lysinibacillus massiliensis 4400831 CIP 108448 CCUG 49529: 9 reactions and 9 genes.
The model file names no subsystems; reactions are grouped by the subsystem or pathway that their identifiers have in BiGG, VMH, KEGG or MetaCyc, so a group may be only a fragment of its pathway.

1. 2-dehydro-3-deoxy-phosphogluconate aldolase, EC 4.1.2.55
   2-Dehydro-3-deoxy-D-gluconate 6-phosphate → Glyceraldehyde 3-phosphate + Pyruvate  (cytosol)
   Genes: WP_036174688.1

2. Transaldolase, EC 2.2.1.2
   Glyceraldehyde 3-phosphate + Sedoheptulose 7-phosphate ⇌ D-Erythrose 4-phosphate + D-Fructose 6-phosphate  (cytosol)
   Genes: WP_036171245.1

3. Sedoheptulose 1,7-bisphosphate D-glyceraldehyde-3-phosphate-lyase, EC 4.1.2.13
   Sedoheptulose 1,7-bisphosphate ⇌ Dihydroxyacetone phosphate + D-Erythrose 4-phosphate  (cytosol)
   Genes: WP_036179418.1

4. Transketolase, EC 2.2.1.1
   D-Erythrose 4-phosphate + D-Xylulose 5-phosphate ⇌ D-Fructose 6-phosphate + Glyceraldehyde 3-phosphate  (cytosol)
   Genes: WP_036179453.1

5. Transketolase, EC 2.2.1.1
   Alpha-D-Ribose 5-phosphate + D-Xylulose 5-phosphate ⇌ Glyceraldehyde 3-phosphate + Sedoheptulose 7-phosphate  (cytosol)
   Genes: WP_036179453.1

6. Glucose 6 phosphate isomerase, EC 5.3.1.9
   D-Glucose 6-phosphate ⇌ Beta D glucose 6 phosphate  (cytosol)
   Genes: WP_052126320.1

7. Phosphogluconate dehydrogenase, EC 1.1.1.44
   6-Phospho-D-gluconate + NADP+ → CO2 + NADPH + D-Ribulose 5-phosphate  (cytosol)
   Genes: WP_036174682.1

8. Ribulose 5-phosphate 3-epimerase, EC 5.1.3.1
   D-Ribulose 5-phosphate ⇌ D-Xylulose 5-phosphate  (cytosol)
   Genes: WP_036171761.1

9. Ribose-5-phosphate isomerase, EC 5.3.1.6
   Alpha-D-Ribose 5-phosphate ⇌ D-Ribulose 5-phosphate  (cytosol)
   Genes: WP_036171279.1 or WP_036174693.1

Genes: WP_036174688.1, WP_036179418.1, WP_052126320.1, WP_036174682.1, WP_036171761.1, WP_036171279.1, WP_036174693.1, WP_036171245.1, WP_036179453.1

Subsystem: Pentose phosphate pathway